Organism: Kordia algicida OT-1. Proteins placed by automatic annotation (unreviewed entries).

Sub-pathway: menaquinol from 1,4-dihydroxy-2-naphthoate
Step 1 of 2: 1,4-dihydroxy-2-naphthoate polyprenyltransferase (EC 2.5.1.74). Genes: menA (KAOT1_03137, A9DV37)
  an all-trans-polyprenyl diphosphate + 1,4-dihydroxy-2-naphthoate + H(+) = a 2-demethylmenaquinol + CO2 + diphosphate [RHEA:26478]
Step 2 of 2: demethylmenaquinone methyltransferase (EC 2.1.1.163). Genes: rpsO (KAOT1_21687, A9DMY9)
  a 2-demethylmenaquinol + S-adenosyl-L-methionine = a menaquinol + S-adenosyl-L-homocysteine + H(+) [RHEA:42640]

Not placed at a step:
Member: 2-succinyl-5-enolpyruvyl-6-hydroxy-3-cyclohexene-1-carboxylic-acid synthase (EC 2.2.1.9). Genes: menD (KAOT1_03087, A9DV13)
  isochorismate + 2-oxoglutarate + H(+) = 5-enolpyruvoyl-6-hydroxy-2-succinyl-cyclohex-3-ene-1-carboxylate + CO2 [RHEA:25593]
Member: 1,4-dihydroxy-2-naphthoyl-CoA synthase (EC 4.1.3.36). Genes: menB (KAOT1_03122, A9DV30)
  2-succinylbenzoyl-CoA + H(+) = 1,4-dihydroxy-2-naphthoyl-CoA + H2O [RHEA:26562]
Other members. Genes: KAOT1_02607 (A9DU98)

Pathway: menaquinone biosynthesis (quinol/quinone metabolism) in Kordia algicida OT-1.
